Organism: Xylophilus ampelinus. Proteins placed by automatic annotation (unreviewed entries).

Sub-pathway: iminoaspartate from L-aspartate (oxidase route)
Step 1 of 1: L-aspartate oxidase (EC 1.4.3.16). Genes: DFQ15_11878 (A0A318SKD7)
  L-aspartate + O2 = iminosuccinate + H2O2 [RHEA:25876]

Sub-pathway: nicotinate D-ribonucleotide from nicotinate
Step 1 of 1: nicotinate phosphoribosyltransferase (EC 6.3.4.21). Genes: pncB (DFQ15_106120, A0A318SIH5)
  5-phospho-alpha-D-ribose 1-diphosphate + nicotinate + ATP + H2O = nicotinate beta-D-ribonucleotide + ADP + phosphate + diphosphate [RHEA:36163]

Sub-pathway: deamido-NAD(+) from nicotinate D-ribonucleotide
Step 1 of 1: nicotinate-nucleotide adenylyltransferase (EC 2.7.7.18). Genes: nadD (DFQ15_101108, A0A318SMC7)
  nicotinate beta-D-ribonucleotide + ATP + H(+) = deamido-NAD(+) + diphosphate [RHEA:22860]

Sub-pathway: NAD(+) from deamido-NAD(+) (L-Gln route)
Step 1 of 1: NAD(+) synthase (glutamine-hydrolyzing) (EC 6.3.5.1). Genes: nadE (DFQ15_10744, A0A318SHL8)
  deamido-NAD(+) + L-glutamine + ATP + H2O = L-glutamate + AMP + diphosphate + NAD(+) + H(+) [RHEA:24384]

Sub-pathway: quinolinate from L-kynurenine
Step 2 of 3: kynureninase (EC 3.7.1.3). Genes: kynU (DFQ15_10978, A0A318SH40)
  3-hydroxy-L-kynurenine + H2O = 3-hydroxyanthranilate + L-alanine + H(+) [RHEA:25143]
  L-kynurenine + H2O = anthranilate + L-alanine + H(+) [RHEA:16813]

Sub-pathway: quinolinate from iminoaspartate
Step 1 of 1: quinolinate synthase (EC 2.5.1.72). Genes: DFQ15_11869 (A0A318SWI8)
  iminosuccinate + dihydroxyacetone phosphate = quinolinate + phosphate + 2 H2O + H(+) [RHEA:25888]

Pathway: NAD(+) biosynthesis (cofactor biosynthesis) in Xylophilus ampelinus.
